Photorespiration

Organism: Jatropha curcas
Source: Plant Reactome R-JCU-1119312; GO: photorespiration (GO:0009853)

Inferred computationally, by protein orthology, from the curated rice pathway; names of forms and residue numbers follow that pathway's proteins.

Part of: Metabolism and regulation

Steps (the source gives no order; links and order are inferred where one step's product is used by another):

1. glycine+5,10-CH2-THF -> serine+THF
Equation: Gly + 5,10-methylene-THF → L-Ser + THF
Takes place in: mitochondrial matrix
Where:
  Gly = glycine
  5,10-methylene-THF = (6R)-5,10-methylenetetrahydrofolate(2-)
  L-Ser = L-serine zwitterion
  THF = (6S)-5,6,7,8-tetrahydrofolate(2-)
Next: step 2

2. glycine+NAD+THF -> 5,10-ch2-THF+CO2+NH3+NADH
Equation: Gly + NAD+ + THF → 5,10-methylene-THF + CO2 + NADH + NH3
Takes place in: mitochondrial matrix
Catalyst: GDC, glycine dehydrogenase (decarboxylating) activity (EC 1.4.4.2)
Where:
  GDC = complex of JcCA0003592.10, JcCB0456011.10, Ghost homologue of GDC-P, Ghost homologue of GDC-T
Next: step 1

3. glycolate+O2 -> glyoxylate+H2O2
Equation: glycolate → glyoxylate
Takes place in: peroxisomal matrix
Catalyst: Homologues of Glycolate oxidase, (S)-2-hydroxy-acid oxidase activity (EC 1.1.3.15)
Where:
  Homologues of Glycolate oxidase = any of JcCB0085561.10, JcCA0310961.10
Next: step 4

4. glyoxylate+glutamate -> glycine+alpha-ketoglutarate
Equation: L-Glu + glyoxylate → Gly + 2OG
Takes place in: peroxisomal matrix
Catalyst: JcCA0066091.10, glycine:2-oxoglutarate transaminase activity (EC 2.6.1.4)
Where:
  L-Glu = L-glutamic acid
  2OG = 2-oxoglutarate(2-)

5. D-ribulose-1,5-bisphosphate+O2 -> 2-phosphoglycolate+3-phosphoglycerate
Equation: D-ribulose-1,5-bisphosphate + O2 → 2-phosphoglycolate + 3PG
Takes place in: chloroplast
Catalyst: RuBisCO, ribulose-bisphosphate carboxylase activity (EC 4.1.1.39)
Where:
  D-ribulose-1,5-bisphosphate = D-ribose 1,5-bisphosphate
  2-phosphoglycolate = 2-phosphoglycolic acid
  3PG = 3-phosphonato-D-glycerate(3-)
  RuBisCO = complex of Homologues of rbcS, Homologues of rbcL
  Homologues of rbcS = any of JcCA0155101.20, JcCB0026071.10
  Homologues of rbcL = any of JcCA0000831.20, JcCA0000041.10

Genes (9): JcCA0000041.10, JcCA0000831.20, JcCA0003592.10, JcCA0066091.10, JcCA0155101.20, JcCA0310961.10, JcCB0026071.10, JcCB0085561.10, JcCB0456011.10